Pathway: Complement and coagulation cascades - Zalophus californianus (California sea lion)
KEGG pathway zca04610
Organism: Zalophus californianus (California sea lion) (Eukaryotes > Animals > Mammals > Carnivora)
Genes are placed on KEGG's reference pathway by orthology. The organism may not use every step.
Class: Organismal Systems > Immune system

The complement system is a proteolytic cascade in blood plasma and a mediator of innate immunity, a nonspecific defense mechanism against pathogens. There are three pathways of complement activation: the classical pathway, the lectin pathway, and the alternative pathway. All of these pathways generate a crucial enzymatic activity that, in turn, generates the effector molecules of complement. The main consequences of complement activation are the opsonization of pathogens, the recruitment of inflammatory and immunocompetent cells, and the direct killing of pathogens. Blood coagulation is another series of proenzyme-to-serine protease conversions, culminating the formation of thrombin, the enzyme responsible for the conversion of soluble fibrinogen to the insoluble fibrin clot. Protease-activated receptors, such as those activated by thrombin, are members of G protein-coupled receptors and function as a mediator of innate immunity. The kallikrein-kinin system is an endogenous metabolic cascade, triggering of which results in the release of vasoactive kinins (bradykinin-related peptides). Kinin peptides are implicated in many physiological and pathological processes including the regulation of blood pressure and sodium homeostasis, inflammatory processes, and the cardioprotective effects of preconditioning.

Interactions and regulation (reference wiring, genes placed by orthology)
* Key: -> activation, -| inhibition, => induced expression, =| repressed expression, --- binding, -+- dissociation, ..> indirect effect, -/- lost interaction, ... state change.
* F7 -> Coagulation factor VIIa
* C3 -> Complement C3(H2O)
* the complex of Complement C3(H2O) + CFD -> Complement C3(H2O)/Complement factor Bb
* Complement C3(H2O)/Complement factor Bb -> C3
* C3 -> Complement component 3b
* SERPINC1/SERPINA5 -| Coagulation factor IXa
* the complex of Coagulation factor IXa + Coagulation factor VIIIa -> F10
* F10 -> Coagulation factor Xa
* the complex of VWF + F8 -> Coagulation factor VIIIa
* SERPINC1/SERPING1 -| Coagulation factor XIa; Coagulation factor XIIa; Plasma kallikrein
* Coagulation factor XIIa -> F11; KLKB1
* F11 -> Coagulation factor XIa
* Coagulation factor XIa -> F9
* F9 -> Coagulation factor IXa
* KLKB1 -> Plasma kallikrein
* Plasma kallikrein -> F12; KNG1; PLG
* F12 -> Coagulation factor XIIa
* KNG1 -> Bradykinin
* Bradykinin -> BDKRB1/BDKRB2
* PLG -> Plasmin
* Plasmin -> C3; C5
* C3 -> C3a anaphylatoxin
* C3a anaphylatoxin -> C3AR1
* C5 -> Complement component 5b; C5a anaphylatoxin
* C5a anaphylatoxin -> C5AR1
* SERPING1 -| C1QA group (C1QA, C1QB, C1QC, C1R, C1S); the complex of MBL2 + MASP1/MASP2
* C1QA group -> 113927201 [C4]; C2
* 113927201 [C4] -> Complement component 4b/Complement component 2a
* Complement component 4b/Complement component 2a -> C3
* C2 -> Complement component 4b/Complement component 2a
* the complex of MBL2 + MASP1/MASP2 -> 113927201 [C4]; C2
* CFD -> the complex of Complement C3(H2O) + CFB
* TFPI -| Coagulation factor VIIa; Coagulation factor Xa
* the complex of F3 + Coagulation factor VIIa -> F10
* the complex of Coagulation factor Xa + Coagulation factor Va -> F2
* F2 -> Thrombin
* Thrombin -> FGA/FGB/FGG; F13A1/F13B; F2R; F2RL2/F2RL3; CPB2; C3; C5
* F13A1/F13B -> Coagulation factor XIIIa
* CPB2 -| Plasmin
* FGA/FGB/FGG -> Fibrin
* F5 -> Coagulation factor Va
* SERPINA5 -| APC
* APC -| SERPINE1/SERPINA5/SERPINE2
* APC -> F2R
* SERPINE1/SERPINA5/SERPINE2 -| PLAT; PLAU
* PLAU -> PLG; PLAUR
* PLAT -> PLG
* the complex of Complement component 3b + CFD -> Complement component 3b/Complement factor Bb
* Complement component 3b/Complement factor Bb -> C3
* CFD -> the complex of Complement component 3b + CFB
* CFHR5/113932855 [CFHR1_2_3] -| CFH
* SERPINC1/SERPINA5 -| Coagulation factor Xa
* the complex of Thrombin + THBD + PROCR -> PROC
* PROC -> APC
* the complex of APC + PROS1 -| Coagulation factor Va; Coagulation factor VIIIa
* 113922167 [A2M] -| PLAU
* SERPING1/113909083 [SERPINA1] -| PLAU
* the complex of C4BPA/C4BPB + CFI -> Complement component 4b
* Complement component 4b/Complement component 2a/Complement component 3b -> C5
* Complement component 3b/Complement factor Bb -> C5
* the complex of CFI + CFH/CR1L -> Complement component 3b
* Complement component 3b -> VSIG4; CR1L
* SERPINC1 group (SERPINC1, SERPINA5, SERPIND1, SERPINE2) -| Thrombin
* 113922167 [A2M] -| Thrombin
* 113922167 [A2M] -| Plasmin
* SERPINF2 group (SERPINF2, SERPINE2, SERPING1, 113909083 [SERPINA1]) -| Plasmin
* CD59 -| Complement component 5b
* the complex of CFI + CR1L -> Complement iC3b
* Complement iC3b -> VSIG4; CR1L; CR2; ITGAM/ITGB2; ITGB2/113932134 [ITGAX]
* Complement component 3d -> CR2
* CLU -| Complement component 5b
* VTN -| the complex of C6 group (C6, C7, C8A, C8B, C8G, C9) + Complement component 5b

Genes
* CPB2 (113920041): carboxypeptidase B2 [K01300; EC 3.4.17.20]
* F2 (113915371): prothrombin [K01313; EC 3.4.21.5]
* F10 (113919204): coagulation factor X isoform X1 [K01314; EC 3.4.21.6]
* PLG (113927514): plasminogen isoform X1 [K01315; EC 3.4.21.7]
* F7 (113920091): coagulation factor VII isoform X1 [K01320; EC 3.4.21.21]
* F9 (113930774): coagulation factor IX isoform X1 [K01321; EC 3.4.21.22]
* F11 (113924885): coagulation factor XI isoform X1 [K01323; EC 3.4.21.27]
* KLKB1 (113924887): plasma kallikrein [K01324; EC 3.4.21.34]
* F12 (113929206): coagulation factor XII [K01328; EC 3.4.21.38]
* C1R (113922199): complement C1r subcomponent isoform X1 [K01330; EC 3.4.21.41]
* C1S (113922111): complement C1s subcomponent [K01331; EC 3.4.21.42]
* C2 (113927723): complement C2 [K01332; EC 3.4.21.43]
* CFI (113924300): complement factor I [K01333; EC 3.4.21.45]
* CFD (113917886): complement factor D isoform X1 [K01334; EC 3.4.21.46]
* CFB (113927725): complement factor B isoform X1 [K01335; EC 3.4.21.47]
* PLAT (113925007): tissue-type plasminogen activator [K01343; EC 3.4.21.68]
* PROC (113920934): vitamin K-dependent protein C isoform X1 [K01344; EC 3.4.21.69]
* PLAU (113923914): urokinase-type plasminogen activator [K01348; EC 3.4.21.73]
* KNG1 (113918484): kininogen-1 isoform X1 [K03898]
* F8 (113930819): coagulation factor VIII [K03899]
* VWF (113922860): von Willebrand factor isoform X1 [K03900]
* F3 (113911758): coagulation factor III (tissue factor) [K03901]
* F5 (113933059): coagulation factor V (labile factor) [K03902]
* FGA (113925196): fibrinogen alpha chain [K03903]
* FGB (113924368): fibrinogen beta chain [K03904]
* FGG (113924958): fibrinogen gamma chain [K03905]
* F13B (113932870): coagulation factor XIII B polypeptide [K03906]
* THBD (113938048): thrombomodulin [K03907]
* PROS1 (113916967): protein S [K03908]
* TFPI (113919346): tissue factor pathway inhibitor [K03909]
* 113922167: alpha-2-macroglobulin [K03910]
* SERPINC1 (113933378): antithrombin III [K03911]
* SERPIND1 (113912418): heparin cofactor II [K03912]
* SERPINA5 (113908744): protein C inhibitor [K03913]
* F2R (113929280): proteinase-activated receptor 1 [K03914]
* BDKRB1 (113910335): bradykinin receptor B1 [K03915]
* BDKRB2 (113910334): bradykinin receptor B2 [K03916]
* F13A1 (113926947): coagulation factor XIII A chain [K03917; EC 2.3.2.13]
* SERPINE1 (113933082): plasminogen activator inhibitor 1 [K03982]
* SERPINF2 (113908282): alpha-2-antiplasmin [K03983]
* 113909083: alpha-1-antitrypsin [K03984]
* PLAUR (113936700): plasminogen activator, urokinase receptor [K03985]
* C1QA (113926987): complement C1q subcomponent subunit A [K03986]
* C1QB (113916266): complement C1q subcomponent subunit B [K03987]
* C1QC (118355947): complement C1q subcomponent subunit C [K03988]
* 113927201: complement component 4 [K03989]
* C3 (113916865): complement C3 [K03990]
* MBL2 (113919038): mannose-binding lectin [K03991]
* MASP1 (113917040): mannan-binding lectin serine protease 1 [K03992; EC 3.4.21.-]
* MASP2 (113929755): LOW QUALITY PROTEIN: mannan-binding lectin serine protease 2 [K03993; EC 3.4.21.104]
* C5 (113934947): complement C5 [K03994]
* C6 (113929082): complement component C6 [K03995]
* C7 (113928810): complement component C7 isoform X1 [K03996]
* C8A (113910494): complement component C8 alpha chain isoform X1 [K03997]
* C8B (113915754): complement component C8 beta chain isoform X1 [K03998]
* C8G (113934630): complement component C8 gamma chain [K03999]
* C9 (113929525): complement component C9 isoform X1 [K04000]
* SERPING1 (113914692): C1 inhibitor [K04001]
* C4BPA (113933640): complement component 4 binding protein alpha [K04002]
* C4BPB (113932060): complement component 4 binding protein beta [K04003]
* CFH (113932685): complement factor H [K04004]
* CD55 (113932283): decay accelerating factor [K04006]
* CD59 (113913606): CD59 antigen [K04008]
* C3AR1 (113921272): C3a anaphylatoxin chemotactic receptor [K04009]
* C5AR1 (113936629): C5a anaphylatoxin chemotactic receptor 1 [K04010]
* CR1L (113933203): complement component receptor 1-like protein isoform X4 [K04011]
* CR2 (113933202): complement receptor type 2 [K04012]
* F2RL2 (113928785): coagulation factor II (thrombin) receptor-like 2 [K04235]
* F2RL3 (113917929): coagulation factor II (thrombin) receptor-like 3 [K04236]
* VTN (113939402): vitronectin [K06251]
* ITGAM (113933244): integrin alpha-M isoform X1 [K06461]
* 113932134: integrin alpha X [K06462]
* ITGB2 (113918669): integrin beta-2 isoform X1 [K06464]
* PROCR (113937697): protein C receptor, endothelial (EPCR) [K06557]
* SERPINE2 (113920576): glia-derived nexin [K16643]
* CLU (113924187): clusterin [K17252]
* VSIG4 (113931537): V-set and immunoglobulin domain-containing protein 4 [K19822]
* 113932855: complement factor H-related protein 1/2/3 [K23815]
* CFHR5 (113931783): complement factor H-related protein 5 [K23817]
* ADTRP (113926236): androgen-dependent TFPI-regulating protein [K29010]
